Ubiquinone and other terpenoid-quinone biosynthesis - Flaviflexus salsibiostraticola
KEGG pathway fsl00130
Organism: Flaviflexus salsibiostraticola (Prokaryotes > Bacteria > Actinomycetota > Flaviflexus)
Genes are placed on KEGG's reference pathway by orthology. The organism may not use every step.
Class: Metabolism > Metabolism of cofactors and vitamins

## Menaquinone biosynthesis, chorismate (+ polyprenyl-PP) => menaquinol (module M00116, partly present)
Step 1: Chorismate <=> Isochorismate (R01717, EC 5.4.4.2). Catalysed by menaquinone-specific isochorismate synthase: EJO69_06250.
Step 2: Isochorismate => 2-Succinyl-5-enolpyruvyl-6-hydroxy-3-cyclohexene-1-carboxylate. Isochorismate + 2-Oxoglutarate <=> 2-Succinyl-5-enolpyruvyl-6-hydroxy-3-cyclohexene-1-carboxylate + CO2 (R08165, EC 2.2.1.9). Catalysed by 2-succinyl-5-enolpyruvyl-6-hydroxy-3-cyclohexene-1-carboxylate synthase: menD (EJO69_06260).
Step 3: 2-Succinyl-5-enolpyruvyl-6-hydroxy-3-cyclohexene-1-carboxylate => (1R,6R)-6-Hydroxy-2-succinylcyclohexa-2,4-diene-1-carboxylate. Reaction R08166. No gene is listed for this step.
Step 4: (1R,6R)-6-Hydroxy-2-succinylcyclohexa-2,4-diene-1-carboxylate => 2-Succinylbenzoate. 2-Succinylbenzoate + H2O <=> (1R,6R)-6-Hydroxy-2-succinylcyclohexa-2,4-diene-1-carboxylate (R04031, EC 4.2.1.113). Catalysed by o-succinylbenzoate synthase: EJO69_06265.
Step 5: 2-Succinylbenzoate => 2-Succinylbenzoyl-CoA. ATP + 2-Succinylbenzoate + CoA <=> AMP + Diphosphate + 2-Succinylbenzoyl-CoA (R04030, EC 6.2.1.26). Catalysed by o-succinylbenzoate---CoA ligase: EJO69_06275.
Step 6: 2-Succinylbenzoyl-CoA <=> 1,4-Dihydroxy-2-naphthoyl-CoA. 2-Succinylbenzoyl-CoA <=> 1,4-Dihydroxy-2-naphthoyl-CoA + H2O (R07263, EC 4.1.3.36). Catalysed by naphthoate synthase: EJO69_06270.
Step 7: 1,4-Dihydroxy-2-naphthoyl-CoA => 1,4-Dihydroxy-2-naphthoate. Reaction R07262. No gene is listed for this step.
Step 8: 1,4-Dihydroxy-2-naphthoate + all-trans-Polyprenyl diphosphate => Demethylmenaquinol. all-trans-Polyprenyl diphosphate + 1,4-Dihydroxy-2-naphthoate <=> Demethylmenaquinol + Diphosphate + CO2 (R10757, EC 2.5.1.74). Catalysed by 1,4-dihydroxy-2-naphthoate polyprenyltransferase: EJO69_06280.
Step 9: Demethylmenaquinol => Menaquinol. Demethylmenaquinol + S-Adenosyl-L-methionine <=> Menaquinol + S-Adenosyl-L-homocysteine (R09736, EC 2.1.1.163). Catalysed by demethylmenaquinone methyltransferase / 2-methoxy-6-polyprenyl-1,4-benzoquinol methylase: EJO69_06245.

## Further reactions
* 2,3-Dimethyl-5-phytylquinol <=> gamma-Tocopherol (R07502, EC 5.5.1.24). Catalysed by tocopherol cyclase: EJO69_11060.
* 2-Methyl-6-phytylquinol <=> delta-Tocopherol (R07503, EC 5.5.1.24). Catalysed by tocopherol cyclase: EJO69_11060.
* 6-Geranylgeranyl-2,3-dimethylbenzene-1,4-diol => gamma-Tocotrienol. gamma-Tocotrienol <=> 6-Geranylgeranyl-2,3-dimethylbenzene-1,4-diol (R10624, EC 5.5.1.24). Catalysed by tocopherol cyclase: EJO69_11060.
* 6-Geranylgeranyl-2-methylbenzene-1,4-diol => delta-Tocotrienol. delta-Tocotrienol <=> 6-Geranylgeranyl-2-methylbenzene-1,4-diol (R10623, EC 5.5.1.24). Catalysed by tocopherol cyclase: EJO69_11060.
* 2-Methoxy-6-all-trans-polyprenyl-1,4-benzoquinol => 5-Methoxy-2-methyl-3-(all-trans-polyprenyl)benzene-1,4-diol. S-Adenosyl-L-methionine + 2-Methoxy-6-all-trans-polyprenyl-1,4-benzoquinol <=> S-Adenosyl-L-homocysteine + 5-Methoxy-2-methyl-3-(all-trans-polyprenyl)benzene-1,4-diol (R09737, EC 2.1.1.201). Catalysed by demethylmenaquinone methyltransferase / 2-methoxy-6-polyprenyl-1,4-benzoquinol methylase: EJO69_06245.
* 2-Polyprenyl-6-methoxy-1,4-benzoquinone + S-Adenosyl-L-methionine <=> 2-Polyprenyl-3-methyl-6-methoxy-1,4-benzoquinone + S-Adenosyl-L-homocysteine (R08774). Catalysed by demethylmenaquinone methyltransferase / 2-methoxy-6-polyprenyl-1,4-benzoquinol methylase: EJO69_06245.
